Gut microbiome atlas model msp_1233: Peptidoglycan biosynthesis
Organism: unclassified RF39 Mollicutes (metagenomic species pangenome msp_1233)
12 reactions.
The model file names no subsystems; reactions are grouped by the subsystem or pathway that their identifiers have in BiGG, VMH, KEGG or MetaCyc, so a group may be only a fragment of its pathway.

reaction | equation | compartment | EC | gene rule | PMID
rxn03140: UDP-N-acetylmuramoyl-L-alanyl-D-glutamyl-L-lysine:alanyl-D-alanine | ATP + Ala-Ala + UDP-N-acetylmuramoyl-L-alanyl-D-glutamyl-L-lysine => ADP + Phosphate + H+ + UDP-N-acetylmuramoyl-L-alanyl-D-glutamyl-L-lysyl-D-alanyl-D-alanine | cytosol | 6.3.2.10 | - | -
rxn03141: UDP-N-acetylmuramoyl-L-alanyl-D-glutamyl-L-lysine:alanyl-D-alanine | ATP + Ala-Ala + UDP-N-acetylmuramoyl-L-alanyl-gamma-D-glutamyl-L-lysine => ADP + Phosphate + H+ + UDPMurAc(oyl-L-Ala-D-gamma-Glu-L-Lys-D-Ala-D-Ala) | cytosol | 6.3.2.10 | - | -
rxn03903: UDPMurAc(oyl-L-Ala-D-gamma-Glu-L-Lys-D-Ala-D-Ala):undecaprenyl- | Undecaprenylphosphate + UDPMurAc(oyl-L-Ala-D-gamma-Glu-L-Lys-D-Ala-D-Ala) <=> UMP + MurAc(oyl-L-Ala-D-gamma-Glu-L-Lys-D-Ala-D-Ala)-diphospho- undecaprenol | cytosol | 2.7.8.13 | - | -
rxn03904: UDPMurAc(oyl-L-Ala-D-gamma-Glu-L-Lys-D-Ala-D-Ala):undecaprenyl- | Undecaprenylphosphate + UDP-N-acetylmuramoyl-L-alanyl-D-glutamyl-6-carboxy-L-lysyl-D-alanyl- D-alanine <=> UMP + Undecaprenyl-diphospho-N-acetylmuramoyl-L-alanyl-D-glutamyl-meso-2-6-diaminopimeloyl-D-alanyl-D-alanine | cytosol | 2.7.8.13 | - | -
rxn03408: UDP-N-acetylglucosamine-N-acetylmuramyl-(pentapeptide)pyrophosphoryl-undecaprenol N-acetylglucosamine transferase | UDP-N-acetylglucosamine + Undecaprenyl-diphospho-N-acetylmuramoyl-L-alanyl-D-glutamyl-meso-2-6-diaminopimeloyl-D-alanyl-D-alanine <=> UDP + Undecaprenyl-diphospho-N-acetylmuramoyl--N-acetylglucosamine-L-ala-D-glu-meso-2-6-diaminopimeloyl-D-ala-D-ala | cytosol | 2.4.1.227 | - | -
rxn03933: UDP-N-acetylglucosamine-N-acetylmuramyl-(pentapeptide)pyrophosphoryl-undecaprenol N-acetylglucosamine transferase | UDP-N-acetylglucosamine + MurAc(oyl-L-Ala-D-gamma-Glu-L-Lys-D-Ala-D-Ala)-diphospho- undecaprenol <=> UDP + Undecaprenyl-diphospho-N-acetylmuramoyl-(N-acetylglucosamine)-L-alanyl-gamma-D-glutamyl-L-lysyl-D-alanyl-D-alanine | cytosol | 2.4.1.227 | - | -
rxn13996: L-alanyl-tRNA:undecaprenyl-diphospho-N-acetylmuramoyl-(N-acetylglucosamine)-L-alanyl-gamma-D-glutamyl-L-lysyl-D-alanyl-D-alanine N6-alanyltransferase | Undecaprenyl-diphospho-N-acetylmuramoyl-(N-acetylglucosamine)-L-alanyl-gamma-D-glutamyl-L-lysyl-D-alanyl-D-alanine + L-Alanyl-tRNA <=> tRNA(Ala) + Undecaprenyl-diphospho-N-acetylmuramoyl-(N-acetylglucosamine)-L-alanyl-gamma-D-glutamyl-L-lysyl-(L-alanyl)-D-alanyl-D-alanine | cytosol | 2.3.2.10 | - | -
rxn03900: ATP:undecaprenol phosphotransferase | ATP + Undecaprenol => ADP + Undecaprenylphosphate | cytosol | 2.7.1.66 | - | -
rxn03901: Undecaprenyl-diphosphate phosphohydrolase | H2O + Bactoprenyl diphosphate => Phosphate + H+ + Undecaprenylphosphate | cytosol | 3.6.1.27 | - | -
rxn14297: glycyl-tRNA:undecaprenyl-diphospho-N-acetylmuramoyl-(N-acetylglucosamine)-L-alanyl-D-isoglutaminyl-L-lysyl-D-alanyl-D-alanine N6-glycyltransferase | Undecaprenyl-diphospho-N-acetylmuramoyl-(N-acetylglucosamine)-L-alanyl-D-isoglutaminyl-L-lysyl-D-alanyl-D-alanine + Glycyl-tRNA(Gly) <=> tRNA(Gly) + Und-PP-MurNAc-(GlcNAc)-L-Ala-D-isoglutaminyl-L-Lys-(Gly)-D-Ala-D-Ala | cytosol | 2.3.2.- | - | -
rxn14147: glycyl-tRNA:undecaprenyl-diphospho-N-acetylmuramoyl-(N-acetylglucosamine)-L-alanyl-D-isoglutaminyl-L-lysyl-(glycyl)-D-alanyl-D-alanine glycyltransferase | 2 Glycyl-tRNA(Gly) + Und-PP-MurNAc-(GlcNAc)-L-Ala-D-isoglutaminyl-L-Lys-(Gly)-D-Ala-D-Ala <=> 2 tRNA(Gly) + Und-PP-MurNAc-(GlcNAc)-L-Ala-D-isoglutaminyl-L-Lys-(Gly)3-D-Ala-D-Ala | cytosol | 2.3.2.- | - | -
rxn14198: glycyl-tRNA:undecaprenyl-diphospho-N-acetylmuramoyl-(N-acetylglucosamine)-L-alanyl-D-isoglutaminyl-L-lysyl-(glycyl)3-D-alanyl-D-alanine glycyltransferase | 2 Glycyl-tRNA(Gly) + Und-PP-MurNAc-(GlcNAc)-L-Ala-D-isoglutaminyl-L-Lys-(Gly)3-D-Ala-D-Ala <=> Undecaprenyl-diphospho-N-acetylmuramoyl-(N-acetylglucosamine)-L- alanyl-D-isoglutaminyl-L-lysyl-(glycyl)5-D-alanyl-D-alanine + 2 tRNA(Gly) | cytosol | 2.3.2.- | - | -